Organism: Pediculus humanus corporis. Proteins placed by automatic annotation (unreviewed entries).

Sub-pathway: alpha-D-mannose 1-phosphate from D-fructose 6-phosphate
Step 1 of 2: mannose-6-phosphate isomerase (EC 5.3.1.8). Genes: 8232615 (E0VAT0)
  D-mannose 6-phosphate = D-fructose 6-phosphate [RHEA:12356]
Step 2 of 2: phosphomannomutase (EC 5.4.2.8). Genes: 8236265 (E0VN46)
  alpha-D-mannose 1-phosphate = D-mannose 6-phosphate [RHEA:11140]

Not placed at a step:
Other members. Genes: 8230336 (E0VUK9)

Pathway: GDP-alpha-D-mannose biosynthesis (nucleotide-sugar biosynthesis) in Pediculus humanus corporis.
